DNA replication in Runella slithyformis DSM 19594

Class: Genetic information processing. Proteins placed by automatic annotation (unreviewed entries).

Member: ribonucleoside-diphosphate reductase (EC 1.17.4.1). Genes: Runsl_1024 (A0A7U3ZHU7)
  a 2'-deoxyribonucleoside 5'-diphosphate + [thioredoxin]-disulfide + H2O = a ribonucleoside 5'-diphosphate + [thioredoxin]-dithiol [RHEA:23252]
Other members. Genes: Runsl_0162 (A0A7U4E424)
